# Protein homeostasis > ubiquitin-proteasome system > membrane-associated protein degradation > ER-associated protein degradation (ERAD) > substrate processing > deglycosylating peptide:N-glycanase (PNG1)

Organism: Salvia bowleyana
Source: MapMan bin assignment (PLAZA 5.0)

Genes assigned to this bin (2):
- SalBow4G0205
- SalBow4G0458

Identifier: 19.2.4.2.3.4
Parent bin: Protein homeostasis > ubiquitin-proteasome system > membrane-associated protein degradation > ER-associated protein degradation (ERAD) > substrate processing
